A KEGG organism pathway
Organism: Micromys minutus (European harvest mouse)
Genes are placed on KEGG's reference pathway by orthology. The organism may not use every step.
Only part of this genome's gene assignments is listed here.

[Reactions]
Propanoyl-CoA <=> Propenoyl-CoA. Propanoyl-CoA + Oxygen <=> Propenoyl-CoA + Hydrogen peroxide (R12356, EC 1.3.3.6). Catalysed by acyl-CoA oxidase: ACOX1 (308426663), ACOX3 (308435508).
Propenoyl-CoA <=> 3-Hydroxypropionyl-CoA. 3-Hydroxypropionyl-CoA <=> Propenoyl-CoA + H2O (R03045, EC 4.2.1.17). Catalysed by enoyl-CoA hydratase / long-chain 3-hydroxyacyl-CoA dehydrogenase: HADHA (308435053).
3-Hydroxypropionyl-CoA => 3-Hydroxypropanoate. 3-Hydroxypropanoate + CoA <=> 3-Hydroxypropionyl-CoA + H2O (R03158, EC 3.1.2.4). Catalysed by 3-hydroxyisobutyryl-CoA hydrolase: HIBCH (308432851).
Propanoyl-CoA => (S)-Methylmalonyl-CoA. ATP + Propanoyl-CoA + HCO3- <=> ADP + Orthophosphate + (S)-Methylmalonyl-CoA (R01859, EC 6.4.1.3). Catalysed by propionyl-CoA carboxylase beta subunit: PCCB (308434238).
(R)-Methylmalonyl-CoA <=> Succinyl-CoA (R00833, EC 5.4.99.2). Catalysed by methylmalonyl-CoA mutase: MMUT (308420946).
Propanoyl-CoA <=> Propionyladenylate. Propionyladenylate + CoA <=> AMP + Propanoyl-CoA (R00926, EC 6.2.1.1, 6.2.1.17). Catalysed by acetyl-CoA synthetase: ACSS2 (308426825), ACSS1 (308427301); propionyl-CoA synthetase: ACSS3 (308435105).
Propionyladenylate <=> Propanoate. ATP + Propanoate <=> Diphosphate + Propionyladenylate (R01354, EC 6.2.1.1, 6.2.1.17). Catalysed by acetyl-CoA synthetase: ACSS2, ACSS1; propionyl-CoA synthetase: ACSS3.
Thiamin diphosphate + 2-Oxobutanoate => 2-(alpha-Hydroxypropyl)thiamine diphosphate. 2-Oxobutanoate + Thiamin diphosphate <=> 2-(alpha-Hydroxypropyl)thiamine diphosphate + CO2 (R10996, EC 1.2.4.4). Catalysed by 2-oxoisovalerate dehydrogenase E1 component subunit alpha: BCKDHA (308413491).
2-(alpha-Hydroxypropyl)thiamine diphosphate + Enzyme N6-(lipoyl)lysine <=> Enzyme N6-(S-propyldihydrolipoyl)lysine + Thiamin diphosphate (R10997, EC 1.2.4.4). Catalysed by 2-oxoisovalerate dehydrogenase E1 component subunit alpha: BCKDHA.
Enzyme N6-(dihydrolipoyl)lysine => Enzyme N6-(lipoyl)lysine. Enzyme N6-(dihydrolipoyl)lysine + NAD+ <=> Enzyme N6-(lipoyl)lysine + NADH + H+ (R07618, EC 1.8.1.4). Catalysed by dihydrolipoyl dehydrogenase: DLD (308419503).
Acetyl-CoA => Malonyl-CoA. ATP + Acetyl-CoA + HCO3- <=> ADP + Orthophosphate + Malonyl-CoA (R00742, EC 6.4.1.2). Catalysed by acetyl-CoA carboxylase / biotin carboxylase 2: ACACB (308438959).
Succinate <=> Succinyl-CoA. GTP + Succinate + CoA <=> GDP + Orthophosphate + Succinyl-CoA (R00432, EC 6.2.1.4). Catalysed by succinyl-CoA synthetase alpha subunit: SUCLG1 (308432768); succinyl-CoA synthetase beta subunit: SUCLG2 (308418756), SUCLA2 (308427939).

This pathway is Propanoate metabolism - Micromys minutus (European harvest mouse).
KEGG pathway mmiu00640
Class: Metabolism > Carbohydrate metabolism
